Ribosome biogenesis in eukaryotes - Bordetella petrii
KEGG pathway bpt03008
Organism: Bordetella petrii (Prokaryotes > Bacteria > Betaproteobacteria > Bordetella)
Projected from a reference pathway through KEGG orthologs, so not all of it need apply to this organism.
Class: Genetic Information Processing > Translation

Genes
* rnc (Bpet1764): Ribonuclease III [K03685; EC 3.1.26.3]
* orn (Bpet1921): oligoribonuclease [K13288; EC 3.1.-.-]
